Valine, leucine and isoleucine degradation in Erythrobacter mangrovi
Subsystem of 2739433.3 (emmamglass/ProbioticsAndWomensHealth), a genome-scale metabolic model of Erythrobacter mangrovi. It holds 23 reactions and 51 genes.
The model file names no subsystems; reactions are grouped by the subsystem or pathway that their identifiers have in BiGG, VMH, KEGG or MetaCyc, so a group may be only a fragment of its pathway.
Identifiers like rer:RER_07970 are KEGG genes, often of other species, which seem to stand in for this genome's matching genes.

reaction | equation | compartment | EC | gene rule | PMID
rxn02949_c: (S)-3-Hydroxyisobutyryl-CoA hydro-lyase | Methacrylyl-CoA + H2O <=> (S)-3-Hydroxyisobutyryl-CoA | cytosol | 4.2.1.17 | rer:RER_07970 or emv:HQR01_12600 or lhk:LHK_01857 or emv:HQR01_14330 or mcht:MCHIJ_42380 or emv:HQR01_14805 or emv:HQR01_12590 or dex:HWD60_13890 or emv:HQR01_04935 | -
rxn37861_c: Unsaturated Acyl-Coa Hydratase | 2-methyl-3-hydroxy-butyryl-CoA <=> Tiglyl-CoA + H2O | cytosol | 4.2.1.17 | rer:RER_07970 or emv:HQR01_12600 or lhk:LHK_01857 or emv:HQR01_14330 or mcht:MCHIJ_42380 or emv:HQR01_14805 or emv:HQR01_12590 or dex:HWD60_13890 or emv:HQR01_04935 | -
rxn27956_c: Isovaleryl-Coa Dehydrogenase | Isovaleryl-CoA + FAD <=> FADH2 + Dimethylacryloyl-CoA | cytosol | 1.3.8.4, 1.3.99.10, 1.3.99.3 | emv:HQR01_14535 or emv:HQR01_01760 or emv:HQR01_14335 or rpa:RPA4798 or pdr:H681_12280 or bme:BMEII0495 or emv:HQR01_06820 or emv:HQR01_03430 or syb:TZ53_19630 or emv:HQR01_14230 or emv:HQR01_04590 or porl:BG023_11959 or fre:Franean1_4497 or siw:GH266_18830 or brk:CWS35_35550 or emv:HQR01_13005 | -
rxn35541_c: Enoyl-Coa Hydratase, 3-Hydroxyisovaleryl-Coa Forming | Dimethylacryloyl-CoA + H2O <=> 3-Hydroxyisovaleryl-CoA | cytosol | 4.2.1.17 | rer:RER_07970 or emv:HQR01_12600 or lhk:LHK_01857 or emv:HQR01_14330 or mcht:MCHIJ_42380 or emv:HQR01_14805 or emv:HQR01_12590 or dex:HWD60_13890 or emv:HQR01_04935 | -
rxn27997_c: Beta-Methylcrotonyl-Coa Carboxylase | ATP + H2CO3 + Dimethylacryloyl-CoA => 3-Methylglutaconyl-CoA + ADP + Phosphate + H+ | cytosol | 6.4.1.4 | elq:Ga0102493_11715 or emv:HQR01_12400 or emv:HQR01_04580 | -
rxn01045_c: L-Valine:NAD+ oxidoreductase(deaminating) | L-Valine + H2O + NAD <=> 3-Methyl-2-oxobutanoate + NADH + NH3 + H+ | cytosol | 1.4.1.-, 1.4.1.23, 1.4.1.9 | emv:HQR01_07435 | -
rxn35549_c: 3-methyl-2-oxobutanoate dehydrogenase | TPP + H+ + 3-Methyl-2-oxobutanoate <=> CO2 + 2-Methyl-1-hydroxypropyl-TPP | cytosol | 1.2.4.4 | emv:HQR01_08560 or rhr:CKA34_16450 or emv:HQR01_08555 or phm:PSMK_10410 | -
rxn35551_c: 3-methyl-2-oxobutanoate dehydrogenase, 2-Methyl-1-hydroxypropyl-ThPP transforming | 2-Methyl-1-hydroxypropyl-TPP + Lipoamide <=> TPP + S-(2-Methylpropionyl)-dihydrolipoamide | cytosol | 1.2.4.4 | emv:HQR01_08560 or rhr:CKA34_16450 or emv:HQR01_08555 or phm:PSMK_10410 | -
rxn35554_c: 3-methyl-2-oxobutanoate dehydrogenase, 4-Methyl-2-oxopentanoate transforming | TPP + H+ + 4MOP <=> 3-Methyl-1-hydroxybutyl-TPP + CO2 | cytosol | 1.2.4.4 | emv:HQR01_08560 or rhr:CKA34_16450 or emv:HQR01_08555 or phm:PSMK_10410 | -
rxn35553_c: 3-methyl-2-oxobutanoate dehydrogenase, 3-Methyl-2-oxopentanoate transforming | TPP + H+ + 3MOP <=> 2-Methyl-1-hydroxybutyl-TPP + CO2 | cytosol | 1.2.4.4 | emv:HQR01_08560 or rhr:CKA34_16450 or emv:HQR01_08555 or phm:PSMK_10410 | -
rxn35538_c: Dihydrolipoyllysine-Residue (2-Methylpropanoyl)Transferase, Isobutyryl-Coa Forming | CoA + S-(2-Methylpropionyl)-dihydrolipoamide <=> Isobutyryl-CoA + Dihydrolipoamide | cytosol | 2.3.1.168 | emv:HQR01_08565 | -
rxn38055_c: Valine Transaminase | 2-Oxoglutarate + L-Valine <=> L-Glutamate + 3-Methyl-2-oxobutanoate | cytosol | 2.6.1.42, 2.6.1.6 | emv:HQR01_09555 or emv:HQR01_08270 | -
rxn38053_c: Isoleucine Transaminase | 2-Oxoglutarate + L-Isoleucine <=> L-Glutamate + 3MOP | cytosol | 2.6.1.42 | emv:HQR01_09555 or emv:HQR01_08270 | -
rxn38054_c: BRANCHED-CHAINAMINOTRANSFERLEU-RXN | 2-Oxoglutarate + L-Leucine <=> L-Glutamate + 4MOP | cytosol | 2.6.1.42, 2.6.1.6, 2.6.1.67 | emv:HQR01_09555 or emv:HQR01_08270 | -
rxn00804_c: L-leucine:NAD+ oxidoreductase(deaminating) | L-Leucine + H2O + NAD <=> 4MOP + NADH + NH3 + H+ | cytosol | 1.4.1.9 | emv:HQR01_07435 | -
rxn02925_c: L-Alanine:3-oxopropanoate aminotransferase | 3-Oxo-2-methylpropanoate + L-Alanine <=> L-3-Amino-isobutyrate + Pyruvate | cytosol | 2.6.1.18 | emv:HQR01_08165 | -
rxn35545_c: (2S,3S)-3-hydroxy-2-methylbutanoyl-CoA:NAD+ oxidoreductase | NAD + 2-methyl-3-hydroxy-butyryl-CoA <=> 2-Methylacetoacetyl-CoA + NADH + H+ | cytosol | 1.1.1.178, 1.1.1.35 | axe:P40_15700 or gpb:HDN1F_11030 | -
rxn20202_c: (R)-Methylmalonyl-Coa Coa-Carbonylmutase | L-methylmalonyl-CoA <=> Succinyl-CoA | cytosol | 5.4.99.2 | emv:HQR01_08315 or lis:LIL_20263 | -
rxn35544_c: 3-Hydroxy-2-methylpropanoate:NAD+ oxidoreductase | (2R)-3-hydroxy-2-methylpropanoate + NAD <=> (2S)-2-methyl-3-oxopropanoate + NADH + H+ | cytosol | 1.1.1.31, 1.1.1.35 | tbi:Tbis_2099 or emv:HQR01_06495 or emv:HQR01_12605 | -
rxn35548_c: Methylmalonate-Semialdehyde Dehydrogenase (Acylating) | NAD + CoA + (2S)-2-methyl-3-oxopropanoate <=> NADH + CO2 + Propionyl-CoA | cytosol | 1.2.1.27 | emv:HQR01_12555 | -
rxn20619_c: Propionyl-Coa Carboxylase | ATP + Propionyl-CoA + H2CO3 => D-methylmalonyl-CoA + ADP + Phosphate + H+ | cytosol | 6.4.1.3 | aep:AMC99_00919 or emv:HQR01_08330 or sal:Sala_1854 | -
rxn01996_c: Methylmalonyl-Coa Epimerase | L-methylmalonyl-CoA <=> D-methylmalonyl-CoA | cytosol | 5.1.99.1 | emv:HQR01_08300 | -
rxn32720_c: (S)-Methylmalonate semialdehyde:NAD+ oxidoreductase | H2O + NAD + 3-Oxo-2-methylpropanoate <=> Methylmalonate + NADH + 2 H+ | cytosol | 1.2.1.3 | emv:HQR01_13790 or bxe:Bxe_A0172 | -